Glycine, serine and threonine metabolism in Mycobacterium wolinskyi ATCC 700010
Subsystem of EMBL GEMs Mycobacterium wolinskyi ATCC 700010, a genome-scale metabolic model of Mycobacterium wolinskyi ATCC 700010. It holds 3 reactions and 5 genes.
The model file names no subsystems; reactions are grouped by the subsystem or pathway that their identifiers have in BiGG, VMH, KEGG or MetaCyc, so a group may be only a fragment of its pathway.

reaction | equation | compartment | EC | gene rule | PMID
Betaine-aldehyde dehydrogenase | Betaine aldehyde + H2O + Nicotinamide adenine dinucleotide -> Glycine betaine + 2 H+ + Nicotinamide adenine dinucleotide - reduced | cytosol | 1.2.1.8 | WP_085143364.1 or WP_085144744.1 or WP_085145086.1 or WP_085146780.1 | -
Glycine-cleavage complex | Glycine + H+ + Lipoylprotein -> CO2 + S Aminomethyldihydrolipoylprotein | cytosol | 1.4.4.2 | WP_085145543.1 | -
Dihydrolipoamide dehydrogenase | Nicotinamide adenine dinucleotide + Dihydrolipoyl carrier protein LarG -> H+ + Nicotinamide adenine dinucleotide - reduced + Lipoyl carrier protein LarG | cytosol | - | - | -

Genes: WP_085143364.1, WP_085144744.1, WP_085145086.1, WP_085146780.1, WP_085145543.1